Organism: Rattus norvegicus (translated from human by orthology)

Regulation collected from pathway and interaction resources:
- Etfbkmt (Electron transfer flavoprotein beta subunit lysine methyltransferase) inhibits [this gene product] [SIGNOR; PMID 25416781]
- Signalling regulators without a cited paper, each activates [this gene product]: A0A8I5Y801 [Wang]
- Methylation at Lys200 by Etfbkmt [SIGNOR; PMID 25416781]
- Methylation at Lys203 by Etfbkmt [SIGNOR; PMID 25416781]
- Binding partners, no direction known: A6IMZ9 [HINT, IntAct; PMID 27499296, 33961781]

Target: Etfb
Identifier: Q68FU3
Protein name: Electron transfer flavoprotein subunit beta